Generation of superoxide radicals

Organism: Lolium perenne
Source: Plant Reactome R-LPR-9607185

Inferred computationally, by protein orthology, from the curated rice pathway; names of forms and residue numbers follow that pathway's proteins.

Part of: Reactive oxygen species (ROS) homeostasis

Steps (the source gives no order):

Step 1. RBOH generate superoxide from oxygen in plastid
Inputs: NADPH [plastid stroma] + 2 O2 [plastid]
Outputs: H+ [plastid stroma] + NADP+ [plastid stroma] + 2 O2.- [chloroplast]
Catalyst: RBOH / NADPH oxidase [chloroplast thylakoid membrane], superoxide-generating NAD(P)H oxidase activity (EC 1.6.3)
Where:
  O2.- = superoxide
  RBOH / NADPH oxidase = any of RBOHE, RBOHF
Leads on, in another pathway, to: Superoxide dismutase plastid (in Removal of superoxide radicals)

Step 2. RBOHs generate superoxide from oxygen during respiration in the mitochondria
Inputs: NADPH + 2 O2
Outputs: H+ + NADP+ + 2 O2.-
Compartment: mitochondrial matrix
Catalyst: RBOH / NADPH oxidases [mitochondrion], superoxide-generating NAD(P)H oxidase activity (EC 1.6.3)
Where:
  RBOH / NADPH oxidases = any of KYUSg_chr3.29942, KYUSg_chr1.36267, KYUSg_chr5.30281
Leads on, in another pathway, to: Superoxide dismutase mt (in Removal of superoxide radicals)

Step 3. RBOHs generate superoxide from oxygen in plasma membrane
Inputs: O2 + NADPH
Outputs: NADP+ + H+ + O2.-
Compartment: cytosol
Catalyst: KYUSg_chr5.8854 [plasma membrane], superoxide-generating NAD(P)H oxidase activity (EC 1.6.3)
Leads on, in another pathway, to: Superoxide dismutase cytosol (in Removal of superoxide radicals)

Step 4. Phosphorylation of RBOHH
Inputs: ATP [cytosol] + KYUSg_chr5.8854 [plasma membrane]
Outputs: ADP [cytosol] + phospho-KYUSg_chr5.8854 [plasma membrane]
Catalyst: CPK 5/13 [cytosol], obsolete calcium-dependent protein kinase activity
Where:
  phospho-KYUSg_chr5.8854: with phosphorylated residue
  CPK 5/13 = any of CPK13, CPK5

Step 5. peroxidase (ROS generating) activity in extracellular matrix
Inputs: 2 H2O + 2 phenoxyl radical of a phenolic donor
Outputs: H2O2 + 2 phenolic donor
Compartment: extracellular region
Where:
  phenoxyl radical of a phenolic donor = phenolic radical donor
Leads on, in another pathway, to: peroxidase (oxidase) activity in extracellular matrix (in Removal of superoxide radicals)

Step 6. Expression of peroxidases
Outputs: Class III peroxidase
Compartment: extracellular region
Where:
  Class III peroxidase = any of LOC127327081, OsPRX95 (LOC127334163)

Members (6): KYUSg_chr1.36267, KYUSg_chr3.29942, KYUSg_chr5.30281, KYUSg_chr5.8854, LOC127327081, LOC127334163
Oryza sativa Japonica Group genes: CPK13, CPK5, RBOHE, RBOHF